Clusters of the STRING functional association network
Organism: Triticum urartu

WAX2 C-terminal domain, and Exine: TRIUR3_05909, TRIUR3_23681, TRIUR3_23680, TRIUR3_05201, TRIUR3_06818, TRIUR3_05200, TRIUR3_24357, TRIUR3_05911, TRIUR3_22194, TRIUR3_07516, TRIUR3_05202, TRIUR3_23006, T1MQA2_TRIUA
WAX2 C-terminal domain: TRIUR3_05909, TRIUR3_23681, TRIUR3_23680, TRIUR3_05911, TRIUR3_22194, TRIUR3_05202
Exine, and WAX2 C-terminal domain: TRIUR3_05201, TRIUR3_05200, TRIUR3_24357, TRIUR3_07516, T1MQA2_TRIUA
Mixed, incl. Pathogenesis-related protein Bet v 1 family, and Kiwellin-like: TRIUR3_29070, TRIUR3_34301, TRIUR3_05425, TRIUR3_24760, TRIUR3_29569, TRIUR3_28830, TRIUR3_02487, TRIUR3_24887, TRIUR3_15968, TRIUR3_11616, TRIUR3_09209, TRIUR3_19938, TRIUR3_02645, TRIUR3_18980, TRIUR3_08815, TRIUR3_05131, TRIUR3_21778, TRIUR3_25954, TRIUR3_19712, TRIUR3_08076, TRIUR3_28866, TRIUR3_02643, TRIUR3_14083, TRIUR3_10386, TRIUR3_16482, TRIUR3_30781, TRIUR3_15875, TRIUR3_15993, TRIUR3_18769, TRIUR3_15992, TRIUR3_23004, TRIUR3_25183, TRIUR3_18141, TRIUR3_01644, TRIUR3_20305, TRIUR3_09396, TRIUR3_01569, TRIUR3_13148, T1LDJ2_TRIUA, T1LFF3_TRIUA, T1LTP8_TRIUA, T1LYL5_TRIUA, T1M239_TRIUA, T1M7A4_TRIUA, T1MC93_TRIUA, T1MC94_TRIUA, T1MC95_TRIUA, T1MCJ8_TRIUA, T1MCJ9_TRIUA, T1MCK0_TRIUA, T1MKP1_TRIUA, T1N4R8_TRIUA, T1N4R9_TRIUA, T1NBT9_TRIUA, T1NDN2_TRIUA, T1NER2_TRIUA, T1NTG0_TRIUA
Mixed, incl. Pathogenesis-related protein Bet v 1 family, and Kiwellin-like: TRIUR3_29070, TRIUR3_34301, TRIUR3_05425, TRIUR3_24760, TRIUR3_29569, TRIUR3_28830, TRIUR3_02487, TRIUR3_24887, TRIUR3_15968, TRIUR3_11616, TRIUR3_09209, TRIUR3_19938, TRIUR3_02645, TRIUR3_18980, TRIUR3_08815, TRIUR3_05131, TRIUR3_21778, TRIUR3_25954, TRIUR3_19712, TRIUR3_08076, TRIUR3_28866, TRIUR3_02643, TRIUR3_14083, TRIUR3_10386, TRIUR3_16482, TRIUR3_30781, TRIUR3_15875, TRIUR3_15993, TRIUR3_18769, TRIUR3_15992, TRIUR3_23004, TRIUR3_18141, TRIUR3_01644, TRIUR3_20305, TRIUR3_09396, TRIUR3_01569, TRIUR3_13148, T1LDJ2_TRIUA, T1LFF3_TRIUA, T1LYL5_TRIUA, T1M7A4_TRIUA, T1MC95_TRIUA, T1MCJ8_TRIUA, T1MCJ9_TRIUA, T1MCK0_TRIUA, T1MKP1_TRIUA, T1N4R8_TRIUA, T1N4R9_TRIUA, T1NBT9_TRIUA, T1NDN2_TRIUA, T1NER2_TRIUA, T1NTG0_TRIUA
Mixed, incl. Pathogenesis-related protein Bet v 1 family, and Kiwellin-like: TRIUR3_29070, TRIUR3_34301, TRIUR3_05425, TRIUR3_24760, TRIUR3_29569, TRIUR3_28830, TRIUR3_02487, TRIUR3_24887, TRIUR3_15968, TRIUR3_11616, TRIUR3_09209, TRIUR3_19938, TRIUR3_02645, TRIUR3_18980, TRIUR3_08815, TRIUR3_05131, TRIUR3_25954, TRIUR3_08076, TRIUR3_02643, TRIUR3_14083, TRIUR3_10386, TRIUR3_16482, TRIUR3_30781, TRIUR3_15875, TRIUR3_15993, TRIUR3_18769, TRIUR3_15992, TRIUR3_23004, TRIUR3_18141, TRIUR3_01644, TRIUR3_20305, TRIUR3_09396, TRIUR3_01569, TRIUR3_13148, T1LDJ2_TRIUA, T1LYL5_TRIUA, T1MC95_TRIUA, T1MCJ8_TRIUA, T1MCK0_TRIUA, T1MKP1_TRIUA, T1N4R8_TRIUA, T1N4R9_TRIUA, T1NBT9_TRIUA, T1NDN2_TRIUA, T1NER2_TRIUA, T1NTG0_TRIUA
Mixed, incl. Pathogenesis-related protein Bet v 1 family, and Kiwellin-like: TRIUR3_29070, TRIUR3_34301, TRIUR3_05425, TRIUR3_24760, TRIUR3_28830, TRIUR3_02487, TRIUR3_24887, TRIUR3_15968, TRIUR3_11616, TRIUR3_09209, TRIUR3_19938, TRIUR3_02645, TRIUR3_18980, TRIUR3_08815, TRIUR3_05131, TRIUR3_25954, TRIUR3_08076, TRIUR3_14083, TRIUR3_10386, TRIUR3_16482, TRIUR3_30781, TRIUR3_15993, TRIUR3_18769, TRIUR3_15992, TRIUR3_23004, TRIUR3_18141, TRIUR3_20305, TRIUR3_01569, TRIUR3_13148, T1LDJ2_TRIUA, T1LYL5_TRIUA, T1MC95_TRIUA, T1MCK0_TRIUA, T1MKP1_TRIUA, T1N4R8_TRIUA, T1N4R9_TRIUA, T1NDN2_TRIUA, T1NTG0_TRIUA
Mixed, incl. Pathogenesis-related protein Bet v 1 family, and Kiwellin-like: TRIUR3_29070, TRIUR3_34301, TRIUR3_28830, TRIUR3_02487, TRIUR3_24887, TRIUR3_15968, TRIUR3_11616, TRIUR3_09209, TRIUR3_02645, TRIUR3_08815, TRIUR3_05131, TRIUR3_25954, TRIUR3_08076, TRIUR3_14083, TRIUR3_16482, TRIUR3_15993, TRIUR3_18769, TRIUR3_15992, TRIUR3_23004, TRIUR3_20305, TRIUR3_01569, TRIUR3_13148, T1LDJ2_TRIUA, T1LYL5_TRIUA, T1MCK0_TRIUA, T1N4R8_TRIUA, T1N4R9_TRIUA, T1NDN2_TRIUA
Mixed, incl. Bet v I type allergen, and Kiwellin-like: TRIUR3_29070, TRIUR3_34301, TRIUR3_28830, TRIUR3_02487, TRIUR3_24887, TRIUR3_15968, TRIUR3_11616, TRIUR3_09209, TRIUR3_02645, TRIUR3_08815, TRIUR3_05131, TRIUR3_25954, TRIUR3_08076, TRIUR3_14083, TRIUR3_18769, TRIUR3_23004, TRIUR3_20305, TRIUR3_01569, TRIUR3_13148, T1LYL5_TRIUA, T1MCK0_TRIUA, T1N4R8_TRIUA, T1NDN2_TRIUA
Mixed, incl. Bet v I type allergen, and Protein of unknown function DUF688: TRIUR3_29070, TRIUR3_34301, TRIUR3_24887, TRIUR3_02645, TRIUR3_08815, TRIUR3_05131, TRIUR3_08076, TRIUR3_18769, TRIUR3_23004, TRIUR3_20305, TRIUR3_01569, T1LYL5_TRIUA
Mixed, incl. Protein of unknown function DUF688, and Plant methyltransferase dimerisation domain: TRIUR3_34301, TRIUR3_24887, TRIUR3_05131, TRIUR3_08076, TRIUR3_20305, T1LYL5_TRIUA
Mixed, incl. Fascin, and Kiwellin-like: TRIUR3_02487, TRIUR3_15968, TRIUR3_25954, T1N4R8_TRIUA, T1NDN2_TRIUA
Mixed, incl. Kiwellin-like, and Spermatogenesis: TRIUR3_24760, TRIUR3_19938, TRIUR3_10386, TRIUR3_18141, T1MC95_TRIUA, T1NTG0_TRIUA
Bet v I/Major latex protein, and Ion influx/efflux at host-pathogen interface: TRIUR3_02643, TRIUR3_15875, TRIUR3_09396, T1MCJ8_TRIUA, T1NER2_TRIUA
Actin filament, and S-locus glycoprotein domain: TRIUR3_22667, TRIUR3_35051, TRIUR3_24716, T1LCS1_TRIUA, T1MI59_TRIUA
Mostly uncharacterized, incl. EF hand, and Transmembrane protein At4g13530-like: TRIUR3_11332, TRIUR3_32635, TRIUR3_09762, TRIUR3_16578, TRIUR3_05426, TRIUR3_28907, TRIUR3_31610, TRIUR3_15358, TRIUR3_18828, TRIUR3_12114, TRIUR3_08373, TRIUR3_01658, TRIUR3_11370, TRIUR3_34166, TRIUR3_07894, TRIUR3_31043, TRIUR3_12067, TRIUR3_15807, TRIUR3_16351, TRIUR3_23232, T1LBF4_TRIUA, T1M548_TRIUA, T1MIM0_TRIUA, T1MK64_TRIUA, T1N7T1_TRIUA, T1NJT0_TRIUA, T1NVT4_TRIUA
Mostly uncharacterized, incl. Cis-zeatin O-beta-D-glucosyltransferase activity, and Drought induced 19 protein (Di19), zinc-binding: TRIUR3_16578, TRIUR3_05426, TRIUR3_31610, TRIUR3_18828, TRIUR3_12114, TRIUR3_08373, TRIUR3_01658, TRIUR3_11370, TRIUR3_34166, TRIUR3_07894, TRIUR3_15807, TRIUR3_16351, TRIUR3_23232, T1LBF4_TRIUA, T1MIM0_TRIUA, T1MK64_TRIUA, T1NJT0_TRIUA, T1NVT4_TRIUA
Mostly uncharacterized, incl. Cis-zeatin O-beta-D-glucosyltransferase activity, and SUMO binding: TRIUR3_16578, TRIUR3_18828, TRIUR3_12114, TRIUR3_11370, TRIUR3_34166, TRIUR3_07894, TRIUR3_16351, T1LBF4_TRIUA, T1MIM0_TRIUA, T1MK64_TRIUA, T1NJT0_TRIUA, T1NVT4_TRIUA
Mixed, incl. SUMO binding, and Alpha/beta hydrolase fold: TRIUR3_11370, TRIUR3_34166, T1LBF4_TRIUA, T1MIM0_TRIUA, T1NVT4_TRIUA
Mixed, incl. EF hand, and Transmembrane protein At4g13530-like: TRIUR3_11332, TRIUR3_09762, TRIUR3_28907, TRIUR3_15358, TRIUR3_31043, TRIUR3_12067
Mixed, incl. Complex 1 protein (LYR family), and Stress-induced protein Di19, C-terminal: TRIUR3_11390, TRIUR3_07365, TRIUR3_04922, TRIUR3_27112, TRIUR3_22825, TRIUR3_28735, TRIUR3_13495, TRIUR3_11606, TRIUR3_18338, TRIUR3_03946, TRIUR3_04636, TRIUR3_09277, TRIUR3_08041, T1MBC7_TRIUA, T1MNB7_TRIUA, T1MRC7_TRIUA, T1N358_TRIUA
Mixed, incl. C-20 gibberellin 2-beta-dioxygenase activity, and Domain of unknown function DUF4005: TRIUR3_27112, TRIUR3_28735, TRIUR3_18338, TRIUR3_03946, TRIUR3_08041, T1MBC7_TRIUA, T1MRC7_TRIUA, T1N358_TRIUA
Stress-induced protein Di19, C-terminal, and SUZ domain: TRIUR3_07365, TRIUR3_04922, TRIUR3_13495, TRIUR3_11606, TRIUR3_04636
Mixed, incl. Alginate lyase, and Carotenoid catabolic process: TRIUR3_24537, TRIUR3_10749, TRIUR3_12081, TRIUR3_12832, TRIUR3_21203, TRIUR3_01022, TRIUR3_15550, T1LHP7_TRIUA, T1LSX3_TRIUA, T1LY04_TRIUA, T1MGK9_TRIUA, T1MV69_TRIUA, T1N3N5_TRIUA
Alginate lyase, and Carotenoid catabolic process: TRIUR3_21203, TRIUR3_15550, T1LHP7_TRIUA, T1MGK9_TRIUA, T1N3N5_TRIUA
Mixed, incl. Alginate lyase 2, and PAN domain: TRIUR3_24537, TRIUR3_12081, TRIUR3_01022, T1LSX3_TRIUA, T1LY04_TRIUA
Mixed, incl. Protein of unknown function DUF1118, and Aldolase-type TIM barrel: TRIUR3_20384, TRIUR3_35134, TRIUR3_15888, TRIUR3_32760, TRIUR3_21375, TRIUR3_01791
Mixed, incl. Flavone and flavonol biosynthesis, and Amino acid transporter, transmembrane domain: TRIUR3_32273, TRIUR3_15432, TRIUR3_15721, TRIUR3_27291, TRIUR3_16618
Transferase family, and Response to flooding: TRIUR3_31948, TRIUR3_24210, TRIUR3_13454, TRIUR3_14535, TRIUR3_02325, TRIUR3_16898, TRIUR3_13209, TRIUR3_07385, TRIUR3_28826, TRIUR3_16496, TRIUR3_33441, TRIUR3_07169, TRIUR3_07616, TRIUR3_07614, TRIUR3_28668, TRIUR3_00774, TRIUR3_02125, TRIUR3_26170, TRIUR3_06029, TRIUR3_25961, TRIUR3_21624, TRIUR3_28807, TRIUR3_18424, T1LAY4_TRIUA, T1LFJ6_TRIUA, T1LP15_TRIUA, T1LQQ5_TRIUA, T1M855_TRIUA, T1MRU7_TRIUA, T1MVQ4_TRIUA, T1MWE2_TRIUA, T1N6K2_TRIUA, T1NED4_TRIUA
Transferase family, and Response to flooding: TRIUR3_31948, TRIUR3_24210, TRIUR3_13454, TRIUR3_14535, TRIUR3_02325, TRIUR3_16898, TRIUR3_07385, TRIUR3_28826, TRIUR3_07169, TRIUR3_07616, TRIUR3_07614, TRIUR3_28668, TRIUR3_00774, TRIUR3_26170, TRIUR3_25961, TRIUR3_28807, TRIUR3_18424, T1LAY4_TRIUA, T1LFJ6_TRIUA, T1LP15_TRIUA, T1LQQ5_TRIUA, T1M855_TRIUA, T1MRU7_TRIUA, T1MVQ4_TRIUA, T1MWE2_TRIUA, T1N6K2_TRIUA, T1NED4_TRIUA
Transferase family, and Response to flooding: TRIUR3_24210, TRIUR3_13454, TRIUR3_14535, TRIUR3_02325, TRIUR3_16898, TRIUR3_07385, TRIUR3_07616, TRIUR3_28668, TRIUR3_00774, TRIUR3_28807, T1LAY4_TRIUA, T1LP15_TRIUA, T1MRU7_TRIUA, T1MWE2_TRIUA
Chloramphenicol acetyltransferase-like domain superfamily: TRIUR3_24210, TRIUR3_02325, TRIUR3_07385, TRIUR3_07616, TRIUR3_00774, T1MRU7_TRIUA
Mixed, incl. Homeobox-leucine zipper protein GLABRA2/ANL2/PDF2/ATML1-like, and GATA zinc finger: TRIUR3_31948, TRIUR3_28826, TRIUR3_07169, TRIUR3_07614, TRIUR3_26170, TRIUR3_18424, T1LFJ6_TRIUA, T1MVQ4_TRIUA, T1N6K2_TRIUA, T1NED4_TRIUA
Mixed, incl. Homeobox-leucine zipper protein GLABRA2/ANL2/PDF2/ATML1-like, and GATA zinc finger: TRIUR3_28826, TRIUR3_07169, TRIUR3_18424, T1LFJ6_TRIUA, T1N6K2_TRIUA
Mixed, incl. DNA-binding domain in plant proteins such as APETALA2 and EREBPs, and PLATZ transcription factor: TRIUR3_34685, TRIUR3_24654, TRIUR3_07811, TRIUR3_07780, TRIUR3_13970, TRIUR3_30366, TRIUR3_16140, TRIUR3_27858, TRIUR3_13005, TRIUR3_30562, TRIUR3_28247, TRIUR3_22896, TRIUR3_32150, TRIUR3_00310, TRIUR3_15494, TRIUR3_16881, TRIUR3_34039, TRIUR3_21524, TRIUR3_24919, TRIUR3_28710, TRIUR3_34127, TRIUR3_10274, TRIUR3_28442, TRIUR3_35014, TRIUR3_30678, TRIUR3_25489, TRIUR3_11963, TRIUR3_08744, T1L978_TRIUA, T1LBS7_TRIUA, T1LGI8_TRIUA, T1M6D1_TRIUA, T1M8R3_TRIUA, T1MAM7_TRIUA, T1MFI9_TRIUA, T1MIR3_TRIUA, T1MXP6_TRIUA, T1MZ86_TRIUA, T1N666_TRIUA, T1N8V5_TRIUA, T1NBE7_TRIUA, T1NC02_TRIUA, T1NFM3_TRIUA, T1NNK4_TRIUA, T1NPD1_TRIUA, T1NTX9_TRIUA
Mixed, incl. PLATZ transcription factor, and DNA-binding domain in plant proteins such as APETALA2 and EREBPs: TRIUR3_34685, TRIUR3_07780, TRIUR3_13970, TRIUR3_30366, TRIUR3_16140, TRIUR3_13005, TRIUR3_30562, TRIUR3_28247, TRIUR3_22896, TRIUR3_32150, TRIUR3_15494, TRIUR3_16881, TRIUR3_34039, TRIUR3_21524, TRIUR3_24919, TRIUR3_10274, TRIUR3_28442, TRIUR3_35014, TRIUR3_25489, TRIUR3_11963, TRIUR3_08744, T1LGI8_TRIUA, T1M6D1_TRIUA, T1M8R3_TRIUA, T1MAM7_TRIUA, T1MIR3_TRIUA, T1MXP6_TRIUA, T1N8V5_TRIUA, T1NC02_TRIUA, T1NFM3_TRIUA, T1NNK4_TRIUA, T1NPD1_TRIUA, T1NTX9_TRIUA
Mixed, incl. PLATZ transcription factor, and DNA-binding domain in plant proteins such as APETALA2 and EREBPs: TRIUR3_34685, TRIUR3_07780, TRIUR3_13970, TRIUR3_30366, TRIUR3_16140, TRIUR3_30562, TRIUR3_28247, TRIUR3_22896, TRIUR3_32150, TRIUR3_15494, TRIUR3_16881, TRIUR3_34039, TRIUR3_24919, TRIUR3_10274, TRIUR3_28442, TRIUR3_35014, TRIUR3_25489, TRIUR3_08744, T1LGI8_TRIUA, T1M8R3_TRIUA, T1MAM7_TRIUA, T1MIR3_TRIUA, T1MXP6_TRIUA, T1N8V5_TRIUA, T1NNK4_TRIUA, T1NPD1_TRIUA, T1NTX9_TRIUA
Mixed, incl. PRA1 family protein, and PLATZ transcription factor: TRIUR3_07780, TRIUR3_30366, TRIUR3_30562, TRIUR3_15494, TRIUR3_24919, TRIUR3_35014, TRIUR3_25489, TRIUR3_08744, T1LGI8_TRIUA, T1M8R3_TRIUA, T1MAM7_TRIUA, T1MIR3_TRIUA, T1N8V5_TRIUA, T1NNK4_TRIUA, T1NPD1_TRIUA, T1NTX9_TRIUA
Mixed, incl. Alfin, and DNA-binding domain in plant proteins such as APETALA2 and EREBPs: TRIUR3_07780, TRIUR3_15494, TRIUR3_24919, TRIUR3_35014, TRIUR3_25489, T1LGI8_TRIUA, T1M8R3_TRIUA, T1MIR3_TRIUA, T1N8V5_TRIUA, T1NNK4_TRIUA, T1NTX9_TRIUA
Mixed, incl. Alfin, and Regulation of seed development: TRIUR3_15494, TRIUR3_24919, TRIUR3_35014, T1MIR3_TRIUA, T1N8V5_TRIUA
